One subsystem of EMBL GEMs Curtobacterium pusillum AA3, a genome-scale metabolic model of Curtobacterium pusillum AA3: 4 reactions and 4 genes.
The model file names no subsystems; reactions are grouped by the subsystem or pathway that their identifiers have in BiGG, VMH, KEGG or MetaCyc, so a group may be only a fragment of its pathway.

- N-Acetyl-D-mannosamine + H2O + Phosphoenolpyruvate → N-Acetylneuraminate + Phosphate in the cytosol. N-Acetylneuraminate pyruvate-lyase (EC 2.5.1.56), encoded by WP_079238530.1.
- 2 Undecaprenyl-diphospho-N-acetylmuramoyl-(N-acetylglucosamine)-L-ala-D-glu-meso-2,6-diaminopimeloyl-D-ala-D-ala [cytosol] → 2 H+ [cytosol] + 2 Undecaprenyl diphosphate [cytosol] + Two linked disacharide pentapeptide murein units (uncrosslinked, middle of chain) [periplasm]. Murein polymerizing transglycosylase, encoded by WP_079237609.1 or WP_079239008.1.
- H2O + Two linked disacharide pentapeptide murein units (uncrosslinked, middle of chain) → D-Alanyl-D-alanine + Two linked disacharide pentapeptide and tripeptide murein units (uncrosslinked, middle of chain) in the periplasm. Murein L,D-carboxypeptidase (murein5p5p) (periplasm) (EC 3.4.17.13), no gene assigned.
- H2O + Two linked disacharide pentapeptide and tripeptide murein units (uncrosslinked, middle of chain) → D-Alanine + Two linked disacharide tetrapeptide and tripeptide murein units (uncrosslinked, middle of chain) in the periplasm. Murein D,D-carboxypeptidase (murein5p3p) (periplasm) (EC 3.4.16.4), encoded by WP_079238967.1.

Genes: WP_079238530.1, WP_079238967.1, WP_079237609.1, WP_079239008.1

Subsystem: Murein Biosynthesis